One subsystem of EMBL GEMs Phaeodactylibacter xiamenensis KD52, a genome-scale metabolic model of Phaeodactylibacter xiamenensis KD52: 12 reactions and 13 genes.
The model file names no subsystems; reactions are grouped by the subsystem or pathway that their identifiers have in BiGG, VMH, KEGG or MetaCyc, so a group may be only a fragment of its pathway.

- 2-Dehydro-3-deoxy-D-gluconate 6-phosphate -> Glyceraldehyde 3-phosphate + Pyruvate in the cytosol. 2-dehydro-3-deoxy-phosphogluconate aldolase (EC 4.1.2.55), encoded by WP_044224297.1.
- Glyceraldehyde 3-phosphate + Sedoheptulose 7-phosphate <-> D-Erythrose 4-phosphate + D-Fructose 6-phosphate in the cytosol. Transaldolase (EC 2.2.1.2), encoded by fsa [WP_044223449_1].
- Sedoheptulose 1,7-bisphosphate <-> Dihydroxyacetone phosphate + D-Erythrose 4-phosphate in the cytosol. Sedoheptulose 1,7-bisphosphate D-glyceraldehyde-3-phosphate-lyase (EC 4.1.2.13), encoded by WP_044226264.1.
- D-Erythrose 4-phosphate + D-Xylulose 5-phosphate <-> D-Fructose 6-phosphate + Glyceraldehyde 3-phosphate in the cytosol. Transketolase (EC 2.2.1.1), encoded by WP_044223317.1.
- Alpha-D-Ribose 5-phosphate + D-Xylulose 5-phosphate <-> Glyceraldehyde 3-phosphate + Sedoheptulose 7-phosphate in the cytosol. Transketolase (EC 2.2.1.1), encoded by WP_044223317.1.
- ATP + Sedoheptulose 7-phosphate -> ADP + H+ + Sedoheptulose 1,7-bisphosphate in the cytosol. Phosphofructokinase (s7p) (EC 2.7.1.11), encoded by WP_044220544.1.
- Nicotinamide adenine dinucleotide phosphate + Beta D glucose 6 phosphate -> 6-phospho-D-glucono-1,5-lactone + H+ + Nicotinamide adenine dinucleotide phosphate - reduced in the cytosol. Beta-D-Glucose-6-phosphate NADP+ 1-oxoreductase (EC 1.1.1.49), encoded by WP_044216072.1.
- D-Glucose 6-phosphate + Nicotinamide adenine dinucleotide phosphate <-> 6-phospho-D-glucono-1,5-lactone + H+ + Nicotinamide adenine dinucleotide phosphate - reduced in the cytosol. Glucose 6-phosphate dehydrogenase (EC 1.1.1.49), encoded by WP_044216072.1.
- 6-phospho-D-glucono-1,5-lactone + H2O -> 6-Phospho-D-gluconate + H+ in the cytosol. 6-phosphogluconolactonase (EC 3.1.1.31), encoded by WP_044216070.1 or WP_052516110.1.
- 6-Phospho-D-gluconate + Nicotinamide adenine dinucleotide phosphate -> CO2 + Nicotinamide adenine dinucleotide phosphate - reduced + D-Ribulose 5-phosphate in the cytosol. Phosphogluconate dehydrogenase (EC 1.1.1.44), encoded by WP_044216077.1.
- D-Ribulose 5-phosphate <-> D-Xylulose 5-phosphate in the cytosol. Ribulose 5-phosphate 3-epimerase (EC 5.1.3.1), encoded by rpe [WP_044222285_1].
- Alpha-D-Ribose 5-phosphate <-> D-Ribulose 5-phosphate in the cytosol. Ribose-5-phosphate isomerase (EC 5.3.1.6), encoded by WP_044216074.1 or WP_044217806.1 or WP_044219306.1.

Subsystem: Pentose phosphate pathway